Organism: Boechera stricta
Source: PlantRegMap (part 2 of 2)
Method: promoter motif matches that lie in conserved elements or pass the FunTFBS conservation filter

Targets with a motif in a conserved element, continued:
Bostr.19424s0012, Bostr.19424s0036, Bostr.19424s0053, Bostr.19424s0078, Bostr.19424s0111, Bostr.19424s0120, Bostr.19424s0134, Bostr.19424s0200, Bostr.19424s0206, Bostr.19424s0210, Bostr.19424s0228, Bostr.19424s0280, Bostr.19424s0345, Bostr.19424s0351, Bostr.19424s0360, Bostr.19424s0361, Bostr.19424s0364, Bostr.19424s0406, Bostr.19424s0407, Bostr.19424s0427, Bostr.19424s0439, Bostr.19424s0450, Bostr.19424s0526, Bostr.19424s0537, Bostr.19424s0545,
Bostr.19424s0563, Bostr.19424s0582, Bostr.19424s0598, Bostr.19424s0607, Bostr.19424s0616, Bostr.19424s0629, Bostr.19424s0659, Bostr.19424s0660, Bostr.19424s0670, Bostr.19424s0677, Bostr.19424s0696, Bostr.19424s0739, Bostr.19424s0740, Bostr.19424s0770, Bostr.19424s0778, Bostr.19424s0788, Bostr.19424s0789, Bostr.19424s0796, Bostr.19424s0820, Bostr.19424s0834, Bostr.19424s0842, Bostr.19424s0848, Bostr.19424s0851, Bostr.19424s0900, Bostr.19424s0902,
Bostr.19424s0903, Bostr.19424s0906, Bostr.19424s0907, Bostr.19424s0917, Bostr.19424s0920, Bostr.19424s0926, Bostr.19424s0927, Bostr.19424s0939, Bostr.19424s1013, Bostr.19424s1046, Bostr.19424s1131, Bostr.19427s0023, Bostr.19427s0059, Bostr.20041s0002, Bostr.20055s0016, Bostr.20055s0019, Bostr.20055s0049, Bostr.20055s0063, Bostr.20055s0075, Bostr.20055s0101, Bostr.20129s0037, Bostr.20129s0043, Bostr.20129s0044, Bostr.20129s0057, Bostr.20129s0090,
Bostr.20129s0152, Bostr.20129s0182, Bostr.20129s0209, Bostr.20129s0218, Bostr.20129s0230, Bostr.20129s0266, Bostr.20129s0292, Bostr.20129s0296, Bostr.20129s0304, Bostr.20129s0308, Bostr.20129s0341, Bostr.20129s0345, Bostr.20129s0355, Bostr.20129s0390, Bostr.20129s0440, Bostr.20129s0454, Bostr.20129s0524, Bostr.20129s0527, Bostr.20129s0528, Bostr.20129s0536, Bostr.2021s0043, Bostr.2021s0087, Bostr.2021s0109, Bostr.2021s0132, Bostr.20505s0029,
Bostr.20505s0040, Bostr.20505s0041, Bostr.20505s0042, Bostr.20505s0065, Bostr.20505s0066, Bostr.20505s0070, Bostr.20505s0075, Bostr.20505s0080, Bostr.20505s0087, Bostr.20505s0088, Bostr.20505s0105, Bostr.20505s0107, Bostr.20505s0140, Bostr.20505s0141, Bostr.20505s0175, Bostr.20903s0005, Bostr.20903s0053, Bostr.20903s0063, Bostr.20903s0065, Bostr.20903s0103, Bostr.20903s0106, Bostr.20903s0129, Bostr.20910s0009, Bostr.20910s0015, Bostr.2128s0060,
Bostr.2128s0101, Bostr.2128s0123, Bostr.2128s0127, Bostr.2128s0171, Bostr.21942s0014, Bostr.21942s0016, Bostr.2199s0002, Bostr.2199s0018, Bostr.22157s0008, Bostr.22157s0050, Bostr.22157s0083, Bostr.22252s0013, Bostr.22252s0040, Bostr.22252s0041, Bostr.22252s0058, Bostr.22252s0060, Bostr.22252s0080, Bostr.22252s0081, Bostr.22252s0095, Bostr.22252s0096, Bostr.22252s0103, Bostr.22252s0104, Bostr.22252s0107, Bostr.22252s0108, Bostr.22252s0109,
Bostr.22252s0110, Bostr.22252s0112, Bostr.22252s0119, Bostr.22252s0127, Bostr.22252s0131, Bostr.22252s0134, Bostr.22252s0148, Bostr.22252s0178, Bostr.22252s0188, Bostr.22252s0190, Bostr.22252s0206, Bostr.22252s0235, Bostr.22252s0236, Bostr.22252s0248, Bostr.22252s0251, Bostr.22252s0252, Bostr.22252s0253, Bostr.22252s0274, Bostr.22252s0278, Bostr.22252s0279, Bostr.22252s0302, Bostr.22252s0306, Bostr.22252s0310, Bostr.22252s0321, Bostr.22252s0342,
Bostr.22252s0343, Bostr.22252s0348, Bostr.22495s0006, Bostr.23794s0024, Bostr.23794s0058, Bostr.23794s0085, Bostr.23794s0086, Bostr.23794s0087, Bostr.23794s0095, Bostr.23794s0096, Bostr.23794s0102, Bostr.23794s0115, Bostr.23794s0121, Bostr.23794s0154, Bostr.23794s0157, Bostr.23794s0162, Bostr.23794s0185, Bostr.23794s0202, Bostr.23794s0225, Bostr.23794s0226, Bostr.23794s0239, Bostr.23794s0241, Bostr.23794s0262, Bostr.23794s0269, Bostr.23794s0270,
Bostr.23794s0303, Bostr.23794s0351, Bostr.23794s0357, Bostr.23794s0360, Bostr.23794s0365, Bostr.23794s0367, Bostr.23794s0371, Bostr.23794s0386, Bostr.23794s0387, Bostr.23794s0403, Bostr.23794s0430, Bostr.23794s0455, Bostr.23794s0474, Bostr.23794s0531, Bostr.23794s0533, Bostr.23794s0554, Bostr.23794s0569, Bostr.23794s0577, Bostr.23794s0597, Bostr.23794s0598, Bostr.23794s0599, Bostr.23794s0607, Bostr.23794s0608, Bostr.23794s0649, Bostr.23794s0664,
Bostr.23794s0665, Bostr.23794s0667, Bostr.23794s0708, Bostr.23794s0710, Bostr.23794s0711, Bostr.23794s0713, Bostr.23794s0773, Bostr.23794s0784, Bostr.23794s0803, Bostr.23794s0809, Bostr.23794s0856, Bostr.23794s0857, Bostr.2392s0002, Bostr.2392s0041, Bostr.2392s0048, Bostr.23997s0007, Bostr.23997s0022, Bostr.23997s0023, Bostr.24399s0001, Bostr.24399s0034, Bostr.24399s0036, Bostr.24399s0060, Bostr.24513s0020, Bostr.24513s0022, Bostr.24513s0054,
Bostr.24513s0056, Bostr.24513s0061, Bostr.24513s0063, Bostr.24513s0064, Bostr.24513s0128, Bostr.24513s0138, Bostr.24513s0179, Bostr.24513s0187, Bostr.24513s0188, Bostr.24513s0190, Bostr.24513s0214, Bostr.24513s0217, Bostr.24898s0001, Bostr.25219s0003, Bostr.25219s0014, Bostr.25219s0037, Bostr.25219s0040, Bostr.25219s0090, Bostr.25219s0094, Bostr.25219s0117, Bostr.25219s0120, Bostr.25219s0223, Bostr.25219s0224, Bostr.25219s0245, Bostr.25219s0265,
Bostr.25219s0271, Bostr.25219s0310, Bostr.25219s0393, Bostr.25219s0394, Bostr.25219s0395, Bostr.25219s0463, Bostr.25219s0468, Bostr.25219s0509, Bostr.25219s0510, Bostr.25219s0511, Bostr.25219s0544, Bostr.25219s0545, Bostr.25219s0555, Bostr.25219s0556, Bostr.25375s0016, Bostr.25460s0003, Bostr.25463s0081, Bostr.25463s0161, Bostr.25463s0212, Bostr.25463s0225, Bostr.25463s0239, Bostr.25463s0247, Bostr.25463s0271, Bostr.25463s0281, Bostr.25463s0283,
Bostr.25463s0354, Bostr.25463s0397, Bostr.25494s0010, Bostr.25494s0043, Bostr.25494s0048, Bostr.25494s0049, Bostr.25542s0012, Bostr.25542s0018, Bostr.25542s0035, Bostr.25542s0036, Bostr.25542s0051, Bostr.25542s0100, Bostr.25542s0117, Bostr.25542s0122, Bostr.25542s0123, Bostr.25542s0141, Bostr.25542s0161, Bostr.25542s0166, Bostr.25542s0176, Bostr.25542s0177, Bostr.25542s0189, Bostr.25542s0200, Bostr.25542s0219, Bostr.25570s0009, Bostr.2570s0005,
Bostr.2570s0015, Bostr.2570s0028, Bostr.2570s0033, Bostr.2570s0064, Bostr.2570s0067, Bostr.2570s0159, Bostr.2570s0160, Bostr.2570s0161, Bostr.2570s0164, Bostr.2570s0206, Bostr.2570s0212, Bostr.2570s0213, Bostr.2570s0241, Bostr.2570s0245, Bostr.2570s0252, Bostr.2570s0258, Bostr.25993s0024, Bostr.25993s0055, Bostr.25993s0060, Bostr.25993s0072, Bostr.25993s0077, Bostr.25993s0087, Bostr.25993s0174, Bostr.25993s0175, Bostr.25993s0181,
Bostr.25993s0223, Bostr.25993s0224, Bostr.25993s0228, Bostr.25993s0230, Bostr.25993s0242, Bostr.25993s0254, Bostr.25993s0275, Bostr.25993s0295, Bostr.25993s0298, Bostr.25993s0300, Bostr.25993s0337, Bostr.25993s0366, Bostr.25993s0367, Bostr.25993s0371, Bostr.25993s0372, Bostr.25993s0388, Bostr.25993s0395, Bostr.25993s0443, Bostr.25993s0444, Bostr.25993s0515, Bostr.25993s0526, Bostr.25993s0551, Bostr.25993s0572, Bostr.25993s0590, Bostr.25993s0591,
Bostr.25993s0608, Bostr.26092s0002, Bostr.2618s0006, Bostr.2618s0038, Bostr.2618s0041, Bostr.2618s0063, Bostr.26326s0026, Bostr.26326s0063, Bostr.26326s0073, Bostr.26326s0093, Bostr.26326s0094, Bostr.26326s0160, Bostr.26527s0012, Bostr.26527s0055, Bostr.26527s0085, Bostr.26527s0086, Bostr.26527s0109, Bostr.26527s0136, Bostr.26527s0162, Bostr.26527s0173, Bostr.26527s0206, Bostr.26527s0232, Bostr.26527s0243, Bostr.26527s0336, Bostr.26527s0353,
Bostr.26527s0359, Bostr.26527s0374, Bostr.26527s0408, Bostr.26527s0429, Bostr.26527s0431, Bostr.26527s0465, Bostr.26675s0024, Bostr.26675s0037, Bostr.26675s0043, Bostr.26675s0093, Bostr.26675s0134, Bostr.26675s0172, Bostr.26675s0208, Bostr.26675s0212, Bostr.26675s0268, Bostr.26675s0276, Bostr.26675s0277, Bostr.26675s0294, Bostr.26675s0315, Bostr.26675s0321, Bostr.26675s0346, Bostr.26675s0387, Bostr.26675s0396, Bostr.26675s0405, Bostr.26675s0415,
Bostr.26675s0435, Bostr.26675s0436, Bostr.26675s0439, Bostr.26833s0010, Bostr.26833s0011, Bostr.26833s0033, Bostr.26833s0046, Bostr.26833s0072, Bostr.26833s0073, Bostr.26833s0088, Bostr.26833s0105, Bostr.26833s0143, Bostr.26833s0154, Bostr.26833s0174, Bostr.26833s0180, Bostr.26833s0190, Bostr.26833s0191, Bostr.26833s0236, Bostr.26833s0269, Bostr.26833s0304, Bostr.26833s0347, Bostr.26833s0361, Bostr.26833s0373, Bostr.26833s0375, Bostr.26833s0403,
Bostr.26833s0449, Bostr.26833s0473, Bostr.26833s0525, Bostr.26833s0526, Bostr.26833s0551, Bostr.26833s0612, Bostr.26833s0653, Bostr.26833s0658, Bostr.26833s0697, Bostr.26833s0713, Bostr.26833s0735, Bostr.26833s0736, Bostr.26833s0737, Bostr.26833s0741, Bostr.26833s0753, Bostr.26833s0761, Bostr.26833s0766, Bostr.26833s0773, Bostr.26833s0862, Bostr.26833s0881, Bostr.26833s0897, Bostr.26833s0902, Bostr.26833s0952, Bostr.26959s0006, Bostr.26959s0011,
Bostr.26959s0119, Bostr.26959s0137, Bostr.26959s0147, Bostr.26959s0165, Bostr.26959s0173, Bostr.26959s0199, Bostr.26959s0205, Bostr.26959s0233, Bostr.26959s0247, Bostr.26959s0272, Bostr.26959s0360, Bostr.26959s0383, Bostr.26959s0417, Bostr.27895s0024, Bostr.27895s0050, Bostr.27895s0125, Bostr.27895s0164, Bostr.27991s0019, Bostr.27991s0020, Bostr.27991s0026, Bostr.27991s0031, Bostr.27991s0067, Bostr.27991s0078, Bostr.27991s0189, Bostr.27991s0216,
Bostr.28243s0011, Bostr.28243s0024, Bostr.28243s0025, Bostr.28243s0040, Bostr.28243s0060, Bostr.28625s0006, Bostr.28625s0076, Bostr.28625s0098, Bostr.28625s0146, Bostr.28625s0153, Bostr.28625s0178, Bostr.28625s0179, Bostr.28625s0188, Bostr.28625s0190, Bostr.28625s0197, Bostr.28625s0198, Bostr.28625s0215, Bostr.28625s0219, Bostr.28625s0264, Bostr.28625s0265, Bostr.28625s0288, Bostr.28625s0295, Bostr.28794s0002, Bostr.2902s0034, Bostr.2902s0043,
Bostr.2902s0075, Bostr.2902s0099, Bostr.2902s0104, Bostr.2902s0107, Bostr.2902s0112, Bostr.2902s0118, Bostr.2902s0121, Bostr.2902s0137, Bostr.2902s0144, Bostr.2902s0151, Bostr.2902s0160, Bostr.2902s0162, Bostr.2902s0165, Bostr.2902s0181, Bostr.2902s0199, Bostr.2902s0218, Bostr.2902s0220, Bostr.2902s0232, Bostr.2902s0266, Bostr.2902s0324, Bostr.2902s0366, Bostr.2902s0367, Bostr.29044s0040, Bostr.29044s0088, Bostr.29044s0101,
Bostr.29044s0104, Bostr.29223s0012, Bostr.29223s0040, Bostr.29223s0041, Bostr.29223s0047, Bostr.29223s0123, Bostr.29223s0136, Bostr.29223s0145, Bostr.29246s0012, Bostr.29827s0001, Bostr.29827s0005, Bostr.29827s0054, Bostr.29827s0058, Bostr.29827s0105, Bostr.29827s0122, Bostr.29827s0149, Bostr.29827s0159, Bostr.29827s0221, Bostr.29827s0244, Bostr.29827s0277, Bostr.2983s0033, Bostr.2983s0049, Bostr.2983s0061, Bostr.2983s0074, Bostr.2983s0088,
Bostr.2983s0144, Bostr.2983s0153, Bostr.2983s0172, Bostr.2983s0184, Bostr.2983s0185, Bostr.2983s0205, Bostr.2983s0223, Bostr.30057s0074, Bostr.30275s0007, Bostr.30275s0009, Bostr.30275s0022, Bostr.30275s0023, Bostr.30275s0065, Bostr.30275s0104, Bostr.30275s0112, Bostr.30275s0119, Bostr.30275s0134, Bostr.30275s0147, Bostr.30275s0165, Bostr.30275s0195, Bostr.30275s0239, Bostr.30275s0240, Bostr.30275s0245, Bostr.30275s0349, Bostr.30275s0351,
Bostr.30275s0371, Bostr.30275s0420, Bostr.30275s0475, Bostr.3148s0011, Bostr.3148s0023, Bostr.3148s0035, Bostr.3148s0115, Bostr.3148s0132, Bostr.3148s0180, Bostr.3148s0183, Bostr.3148s0193, Bostr.3148s0211, Bostr.3148s0232, Bostr.3148s0267, Bostr.3288s0018, Bostr.3288s0025, Bostr.3288s0034, Bostr.3288s0058, Bostr.3288s0076, Bostr.3288s0077, Bostr.3288s0101, Bostr.3288s0102, Bostr.3288s0149, Bostr.3288s0175, Bostr.3288s0214,
Bostr.3359s0038, Bostr.3359s0042, Bostr.3359s0089, Bostr.3359s0102, Bostr.3359s0135, Bostr.3359s0163, Bostr.3640s0003, Bostr.3640s0004, Bostr.3640s0020, Bostr.3640s0054, Bostr.3640s0055, Bostr.3640s0067, Bostr.3640s0093, Bostr.3640s0143, Bostr.3640s0148, Bostr.3640s0150, Bostr.3640s0179, Bostr.3751s0003, Bostr.3877s0035, Bostr.3877s0058, Bostr.4824s0002, Bostr.4824s0024, Bostr.4824s0041, Bostr.4824s0045, Bostr.4824s0053,
Bostr.4824s0055, Bostr.4824s0062, Bostr.4824s0069, Bostr.4824s0071, Bostr.4825s0007, Bostr.4825s0015, Bostr.4825s0017, Bostr.5022s0010, Bostr.5022s0019, Bostr.5022s0044, Bostr.5022s0099, Bostr.5022s0107, Bostr.5022s0122, Bostr.5022s0143, Bostr.5022s0159, Bostr.5325s0034, Bostr.5325s0043, Bostr.5325s0096, Bostr.5325s0110, Bostr.5325s0111, Bostr.5325s0117, Bostr.5325s0141, Bostr.5325s0145, Bostr.5763s0013, Bostr.5763s0014,
Bostr.5763s0019, Bostr.5763s0031, Bostr.5763s0055, Bostr.5763s0067, Bostr.5763s0068, Bostr.5763s0080, Bostr.6192s0002, Bostr.6192s0013, Bostr.6251s0002, Bostr.6251s0013, Bostr.6251s0057, Bostr.6251s0059, Bostr.6251s0062, Bostr.6251s0097, Bostr.6251s0144, Bostr.6251s0164, Bostr.6251s0174, Bostr.6758s0017, Bostr.6758s0065, Bostr.6758s0076, Bostr.6758s0084, Bostr.6864s0031, Bostr.6864s0036, Bostr.6864s0047, Bostr.6864s0048,
Bostr.6864s0067, Bostr.6864s0079, Bostr.6864s0165, Bostr.6864s0168, Bostr.6864s0169, Bostr.6864s0200, Bostr.6864s0211, Bostr.6864s0218, Bostr.6864s0222, Bostr.6864s0225, Bostr.6864s0245, Bostr.6864s0249, Bostr.6864s0275, Bostr.6864s0289, Bostr.7128s0021, Bostr.7128s0024, Bostr.7128s0025, Bostr.7128s0034, Bostr.7128s0040, Bostr.7128s0074, Bostr.7128s0081, Bostr.7128s0089, Bostr.7128s0113, Bostr.7128s0129, Bostr.7128s0133,
Bostr.7128s0139, Bostr.7128s0153, Bostr.7128s0154, Bostr.7128s0218, Bostr.7128s0219, Bostr.7128s0240, Bostr.7128s0252, Bostr.7128s0258, Bostr.7128s0282, Bostr.7128s0300, Bostr.7128s0320, Bostr.7128s0328, Bostr.7128s0362, Bostr.7128s0383, Bostr.7128s0426, Bostr.7128s0428, Bostr.7128s0461, Bostr.7128s0463, Bostr.7128s0499, Bostr.7128s0512, Bostr.7128s0574, Bostr.7128s0635, Bostr.7128s0661, Bostr.7128s0678, Bostr.7128s0705,
Bostr.7200s0024, Bostr.7200s0051, Bostr.7200s0082, Bostr.7200s0095, Bostr.7200s0166, Bostr.7200s0191, Bostr.7305s0021, Bostr.7305s0031, Bostr.7305s0049, Bostr.7305s0083, Bostr.7305s0087, Bostr.7365s0023, Bostr.7365s0024, Bostr.7365s0055, Bostr.7365s0057, Bostr.7867s0037, Bostr.7867s0040, Bostr.7867s0116, Bostr.7867s0148, Bostr.7867s0160, Bostr.7867s0165, Bostr.7867s0253, Bostr.7867s0295, Bostr.7867s0312, Bostr.7867s0318,
Bostr.7867s0320, Bostr.7867s0326, Bostr.7867s0365, Bostr.7867s0366, Bostr.7867s0390, Bostr.7867s0451, Bostr.7867s0457, Bostr.7867s0476, Bostr.7867s0478, Bostr.7867s0490, Bostr.7867s0512, Bostr.7867s0513, Bostr.7867s0532, Bostr.7867s0579, Bostr.7867s0608, Bostr.7867s0633, Bostr.7867s0634, Bostr.7867s0646, Bostr.7867s0652, Bostr.7867s0654, Bostr.7867s0656, Bostr.7867s0657, Bostr.7867s0683, Bostr.7867s0692, Bostr.7867s0701,
Bostr.7867s0707, Bostr.7867s0715, Bostr.7867s0732, Bostr.7867s0739, Bostr.7867s0740, Bostr.7867s0763, Bostr.7867s0830, Bostr.7867s0831, Bostr.7867s0833, Bostr.7867s0834, Bostr.7867s0836, Bostr.7867s0870, Bostr.7867s0883, Bostr.7867s0926, Bostr.7867s0949, Bostr.7867s0958, Bostr.7867s0975, Bostr.7867s0979, Bostr.7867s0988, Bostr.7867s1009, Bostr.7867s1034, Bostr.7867s1078, Bostr.7867s1084, Bostr.7867s1108, Bostr.7867s1138,
Bostr.7867s1157, Bostr.7867s1171, Bostr.7867s1174, Bostr.7867s1197, Bostr.7867s1200, Bostr.7867s1225, Bostr.7867s1228, Bostr.7867s1246, Bostr.7867s1254, Bostr.7867s1261, Bostr.7867s1337, Bostr.7867s1342, Bostr.7867s1343, Bostr.7867s1389, Bostr.7867s1393, Bostr.7867s1398, Bostr.7867s1403, Bostr.7867s1407, Bostr.7867s1421, Bostr.7867s1423, Bostr.7867s1432, Bostr.7867s1439, Bostr.7867s1440, Bostr.7867s1458, Bostr.7867s1468,
Bostr.7867s1469, Bostr.7867s1527, Bostr.7867s1540, Bostr.7867s1581, Bostr.7867s1622, Bostr.7867s1633, Bostr.7903s0019, Bostr.7903s0056, Bostr.7903s0062, Bostr.7903s0078, Bostr.7903s0121, Bostr.7903s0131, Bostr.7903s0136, Bostr.7921s0001, Bostr.8169s0029, Bostr.8169s0049, Bostr.8705s0001, Bostr.8819s0014, Bostr.8819s0058, Bostr.8819s0083, Bostr.8819s0133, Bostr.8819s0176, Bostr.8819s0177, Bostr.8819s0178, Bostr.9017s0008,
Bostr.9345s0010, Bostr.9345s0035, Bostr.9345s0043, Bostr.9345s0057, Bostr.9600s0008, Bostr.9638s0049, Bostr.9638s0089, Bostr.9638s0115

Regulon: Bostr.19424s0625 targets
